# RNA processing > RNA chaperone activities > RNA chaperone (RZ1)

Organism: Glycine max
Source: MapMan bin assignment (PLAZA 5.0)

Genes assigned to this bin (3):
- LOC100776333 (glycine-rich RNA-binding protein RZ1C)
- LOC100809519 (glycine-rich RNA-binding protein RZ1C)
- LOC100815224 (uncharacterized LOC100815224)

Identifier: 16.7.2
Parent bin: RNA processing > RNA chaperone activities
